(R)-pantothenate biosynthesis in Lodderomyces metapsilosis

Class: Cofactor biosynthesis. Proteins placed by automatic annotation (unreviewed entries).

Sub-pathway: (R)-pantoate from 3-methyl-2-oxobutanoate
Step 1 of 2: 3-methyl-2-oxobutanoate hydroxymethyltransferase (EC 2.1.2.11). Genes: I9W82_000814 (A0A8H7ZGN8)
  (6R)-5,10-methylene-5,6,7,8-tetrahydrofolate + 3-methyl-2-oxobutanoate + H2O = 2-dehydropantoate + (6S)-5,6,7,8-tetrahydrofolate [RHEA:11824]

Sub-pathway: (R)-pantothenate from (R)-pantoate and beta-alanine
Step 1 of 1: pantoate--beta-alanine ligase (AMP-forming) (EC 6.3.2.1). Genes: I9W82_005541 (A0A8H8DAJ5)
  (R)-pantoate + beta-alanine + ATP = (R)-pantothenate + AMP + diphosphate + H(+) [RHEA:10912]
